D-alanine biosynthesis in Micromonospora parathelypteridis

Class: Amino-acid biosynthesis. Proteins placed by automatic annotation (unreviewed entries).

Sub-pathway: D-alanine from L-alanine
Step 1 of 1: alanine racemase (EC 5.1.1.1). Genes: HNR20_000306 (A0A840VXP1), HNR20_002046 (A0A840W2X9)
  L-alanine = D-alanine [RHEA:20249]
